Amino Acid Metabolism in Longilinea arvoryzae KOME 1
Subsystem of EMBL GEMs Longilinea arvoryzae KOME 1, a genome-scale metabolic model of Longilinea arvoryzae KOME 1. It holds 6 reactions and 4 genes.
The model file names no subsystems; reactions are grouped by the subsystem or pathway that their identifiers have in BiGG, VMH, KEGG or MetaCyc, so a group may be only a fragment of its pathway.

reaction | equation | compartment | EC | gene rule | PMID
Carboxyspermidine dehydrogenase | L-Aspartate 4-semialdehyde + H+ + NADPH + Putrescine -> H2O + NADP+ + Carboxyspermidine | cytosol | 1.5.1.43 | WP_075074966.1 | -
Carboxynorspermidine decarboxylase | H+ + Carboxyspermidine -> CO2 + Spermidine | cytosol | 4.1.1.96 | - | -
Phenylacetate-CoA ligase (hydroxyphenylacetate) | ATP + CoA + 4-Hydroxyphenylacetate -> AMP + Diphosphate + 4 Hydroxyphenylacetyl CoA C29H42N7O18P3S | cytosol | 6.2.1.- | WP_075072959.1 | -
Phenylacetate-CoA ligase (indoleacetate) | ATP + CoA + Indole 3 acetate -> AMP + Diphosphate + S-2-(indol-3-yl)acetyl-CoA | cytosol | - | WP_075072959.1 | -
PUTA3 | L-Glutamate 5-semialdehyde + H2O + NAD+ -> L-Glutamate + 2 H+ + NADH | cytosol | 1.2.1.88 | WP_075073179.1 | -
Ornithine transacetylase | N2-Acetyl-L-ornithine + L-Glutamate <-> N-Acetyl-L-glutamate + Ornithine | cytosol | 2.3.1.35 | WP_075073764.1 | -